A KEGG organism pathway
Organism: Candidatus Thiothrix singaporensis (Prokaryotes > Bacteria > other Gammaproteobacteria > Thiothrix)
Projected from a reference pathway through KEGG orthologs, so not all of it need apply to this organism.

Reaction sequence 1 (genes listed for only part of it)
Step 1: D-Erythrose 4-phosphate <=> 4-Phospho-D-erythronate. Reaction R01825. No gene is listed for this step.
Step 2: 4-Phospho-D-erythronate <=> 2-Oxo-3-hydroxy-4-phosphobutanoate. 4-Phospho-D-erythronate + NAD+ <=> 2-Oxo-3-hydroxy-4-phosphobutanoate + NADH + H+ (R04210, EC 1.1.1.290). Catalysed by erythronate-4-phosphate dehydrogenase: HZT40_11035.
Step 3: 2-Oxo-3-hydroxy-4-phosphobutanoate <=> O-Phospho-4-hydroxy-L-threonine. O-Phospho-4-hydroxy-L-threonine + 2-Oxoglutarate <=> 2-Oxo-3-hydroxy-4-phosphobutanoate + L-Glutamate (R05085, EC 2.6.1.52). Catalysed by phosphoserine aminotransferase: serC (HZT40_06670).
Step 4: O-Phospho-4-hydroxy-L-threonine => 2-Amino-3-oxo-4-phosphonooxybutyrate. O-Phospho-4-hydroxy-L-threonine + NAD+ <=> 2-Amino-3-oxo-4-phosphonooxybutyrate + NADH + H+ (R05681, EC 1.1.1.262). Catalysed by 4-hydroxythreonine-4-phosphate dehydrogenase: pdxA (HZT40_05340).
Step 5: 2-Amino-3-oxo-4-phosphonooxybutyrate => 3-Amino-2-oxopropyl phosphate. 2-Amino-3-oxo-4-phosphonooxybutyrate <=> 3-Amino-2-oxopropyl phosphate + CO2 (R07406, EC 1.1.1.262). Catalysed by 4-hydroxythreonine-4-phosphate dehydrogenase: pdxA.
Step 6: 3-Amino-2-oxopropyl phosphate => Pyridoxine phosphate. 3-Amino-2-oxopropyl phosphate + 1-Deoxy-D-xylulose 5-phosphate <=> Pyridoxine phosphate + Orthophosphate + 2 H2O (R05838, EC 2.6.99.2). Catalysed by pyridoxine 5-phosphate synthase: pdxJ (HZT40_06035).
Step 7: Pyridoxine phosphate => Pyridoxal phosphate. Pyridoxine phosphate + Oxygen <=> Hydrogen peroxide + Pyridoxal phosphate (R00278, EC 1.4.3.5). Catalysed by pyridoxamine 5'-phosphate oxidase: pdxH (HZT40_20120).

Further reactions
- O-Phospho-4-hydroxy-L-threonine => 4-Hydroxy-L-threonine. O-Phospho-4-hydroxy-L-threonine + H2O <=> 4-Hydroxy-L-threonine + Orthophosphate (R05086, EC 4.2.3.1). Catalysed by threonine synthase: HZT40_10295.
- Pyridoxine <=> Pyridoxal. Pyridoxine + Oxygen <=> Pyridoxal + Hydrogen peroxide (R01711, EC 1.4.3.5). Catalysed by pyridoxamine 5'-phosphate oxidase: pdxH.
- Pyridoxamine phosphate => Pyridoxal phosphate. Pyridoxamine phosphate + H2O + Oxygen <=> Pyridoxal phosphate + Ammonia + Hydrogen peroxide (R00277, EC 1.4.3.5). Catalysed by pyridoxamine 5'-phosphate oxidase: pdxH.
- Pyridoxamine <=> Pyridoxal. Pyridoxamine + H2O + Oxygen <=> Pyridoxal + Ammonia + Hydrogen peroxide (R01710, EC 1.4.3.5). Catalysed by pyridoxamine 5'-phosphate oxidase: pdxH.

The pathway described above: Vitamin B6 metabolism - Candidatus Thiothrix singaporensis
KEGG pathway this00750
Class: Metabolism > Metabolism of cofactors and vitamins
